Lipoprotein biosynthesis (N-acyl transfer) in Frigoriglobus tundricola

Class: Protein modification. Proteins placed by automatic annotation (unreviewed entries).

Member: apolipoprotein N-acyltransferase (EC 2.3.1.269). Genes: lnt (FTUN_4480, A0A6M5YU72)
  N-terminal S-1,2-diacyl-sn-glyceryl-L-cysteinyl-[lipoprotein] + a glycerophospholipid = N-acyl-S-1,2-diacyl-sn-glyceryl-L-cysteinyl-[lipoprotein] + a 2-acyl-sn-glycero-3-phospholipid + H(+) [RHEA:48228]
